Organism: Mus musculus (translated from human by orthology)

Regulation collected from pathway and interaction resources:
Il1rl1 (Interleukin-1 receptor-like 1) inhibits [this gene product] [DIP, HINT, HPRD, InnateDB, SPIKE, Wang; PMID 19439663, 16286016, 19559631, 23980170, 18450470, 19836339, 17145710]
Casp1 (Caspase-1) activates [this gene product] [HINT, InnateDB, KEGG, KEGG-MEDICUS, SPIKE; PMID 16286016, 19439663]
Signalling regulators without a cited paper, each activates [this gene product]: Ces2c, Ces2e, Ces2h [KEGG]
Gata4 (Transcription factor GATA-4) induces transcription of [this gene product] [CytReg; PMID 28462382]
Irf7 (Interferon regulatory factor 7) induces transcription of [this gene product] [ExTRI, NTNU.Curated; PMID 24777946]
Tbx2 (T-box transcription factor TBX2) represses transcription of [this gene product] [GOA; PMID 33795231]
Binding partners, no direction known: Crmp1 [HPRD, SPIKE; PMID 16169070]

Target: Il33
Identifier: Q8BVZ5
Protein name: Interleukin-33